One subsystem of EMBL GEMs Proteocatella sphenisci DSM 23131, a genome-scale metabolic model of Proteocatella sphenisci DSM 23131: 4 reactions and 4 genes.
The model file names no subsystems; reactions are grouped by the subsystem or pathway that their identifiers have in BiGG, VMH, KEGG or MetaCyc, so a group may be only a fragment of its pathway.

- DCMP + H+ + H2O <-> DUMP + Ammonium in the cytosol. DCMP deaminase (EC 3.5.4.12), encoded by WP_028828625.1.
- Cytosine + Alpha-D-Ribose 1-phosphate -> Cytidine + Phosphate in the cytosol. Pyrimidine-nucleoside phosphorylase (cytosine) (EC 2.4.2.2), encoded by WP_028830128.1.
- Cytidine + ITP -> CMP + H+ + IDP in the cytosol. ITP:cytidine 5'-phosphotransferase (EC 2.7.1.48), encoded by WP_051188429.1.
- ITP + Uridine -> H+ + IDP + UMP in the cytosol. Uridine kinase (ITP:Uridine) (EC 2.7.1.48), encoded by WP_028829605.1 or WP_051188429.1.

Genes: WP_028828625.1, WP_051188429.1, WP_028830128.1, WP_028829605.1

Subsystem: Pyrimidine metabolism